Target: Ptpn14
Organism: Mus musculus (translated from human by orthology)
Evidence: text mining, prediction, high-throughput screens or automatic expansion of pathway diagrams; not curated as such by hand
Identifier: Q62130
Protein name: Tyrosine-protein phosphatase non-receptor type 14

Text-mined or predicted regulation:
- Tp53 (Cellular tumor antigen p53) regulates transcription of Ptpn14 [PAZAR, DoRothEA confidence D; PMID 21394211]
- Tp73 (Tumor protein p73) regulates transcription of Ptpn14 [HTRIdb, ReMap, DoRothEA confidence D; PMID 21245298]
- Transcription factors without a cited paper, each regulates transcription of Ptpn14: Cebpa, Ctcf, Egr1, Esr1, Ets1, Foxa1, Gata2, Gata3, Hnf4a, Prdm14, Stat1, Tal1, Tfap2c [PAZAR, DoRothEA confidence D]; E2f1 [ENCODE-proximal]; E2f7, Elf3, Eomes, Fos, Grhl2, Hnf1b, Klf6, Nr3c1, Smad3 [ReMap, DoRothEA confidence D]